A KEGG organism pathway
Organism: Sulfuricaulis limicola (Prokaryotes > Bacteria > other Gammaproteobacteria > Sulfuricaulis)
Genes are placed on KEGG's reference pathway by orthology. The organism may not use every step.

[Reaction sequence 1]
1) Sulfate <=> Adenylyl sulfate. ATP + Sulfate <=> Diphosphate + Adenylyl sulfate (R00529, EC 2.7.7.4). Catalysed by sulfate adenylyltransferase: SCL_0795, SCL_1614, SCL_2472.
2) Adenylyl sulfate <=> Sulfite. AMP + Sulfite + FAD <=> Adenylyl sulfate + FADH2 (R08553, EC 1.8.99.2). Catalysed by adenylylsulfate reductase, subunit A: SCL_0600, SCL_2474; adenylylsulfate reductase, subunit B: SCL_0601, SCL_2473.
3) Sulfite <=> Protein-trisulfide. Protein-trisulfide + NAD+ + 3 H2O <=> Protein dithiol + Sulfite + NADH + H+ (R00861, EC 1.8.1.22). Catalysed by dissimilatory sulfite reductase alpha subunit: SCL_0256, SCL_1274; dissimilatory sulfite reductase beta subunit: SCL_0257, SCL_1273; dissimilatory sulfite reductase flavoprotein subunit: SCL_1266.
4) Protein-trisulfide <=> Hydrogen sulfide. Hydrogen sulfide + Protein dithiol + 2 p-Benzoquinone <=> Protein-trisulfide + 2 Hydroquinone (R13227, EC 1.8.5.10). Catalysed by [DsrC]-trisulfide reductase subunit M: SCL_1268; [DsrC]-trisulfide reductase subunit K: SCL_1267; [DsrC]-trisulfide reductase subunit J: SCL_1265; [DsrC]-trisulfide reductase subunit O: SCL_1264; [DsrC]-trisulfide reductase subunit P: SCL_1263.

[Further reactions]
- L-Serine => O-Acetyl-L-serine. L-Serine + Acetyl-CoA <=> O-Acetyl-L-serine + CoA (R00586, EC 2.3.1.30). Catalysed by serine O-acetyltransferase: SCL_1688.
- Thiosulfate => Sulfate. Thiosulfate + 5 H2O + 8 Ferricytochrome c <=> 2 Sulfate + 8 Ferrocytochrome c + 10 H+ (R10151). Catalysed by L-cysteine S-thiosulfotransferase: SCL_2232; L-cysteine S-thiosulfotransferase: SCL_2229; S-sulfosulfanyl-L-cysteine sulfohydrolase: SCL_2233; sulfur-oxidizing protein SoxY: SCL_1016, SCL_2230; sulfur-oxidizing protein SoxZ: SCL_1017, SCL_2231.
- Hydrogen sulfide => Sulfur. Hydrogen sulfide + 2 Ferricytochrome c <=> Sulfur + 2 Ferrocytochrome c + 2 H+ (R09499, EC 1.8.2.3). Catalysed by sulfide dehydrogenase [flavocytochrome c] flavoprotein chain: SCL_0077; cytochrome subunit of sulfide dehydrogenase: SCL_0078.
- 3'-Phosphoadenylyl sulfate => Adenylyl sulfate. 3'-Phosphoadenylyl sulfate + H2O <=> Adenylyl sulfate + Orthophosphate (R00508, EC 3.1.3.7). Catalysed by 3'(2'), 5'-bisphosphate nucleotidase: SCL_2590.
- O-Succinyl-L-homoserine + Hydrogen sulfide => Succinate + L-Homocysteine. O-Succinyl-L-homoserine + Hydrogen sulfide <=> L-Homocysteine + Succinate (R01288, EC 2.5.1.-). Catalysed by O-succinylhomoserine sulfhydrylase: SCL_0842.
- Sulfite => Sulfate. Sulfite + Quinone + H2O <=> Sulfate + Hydroquinone (R11487, EC 1.8.5.6). Catalysed by sulfite dehydrogenase (quinone) subunit SoeA: SCL_0521; sulfite dehydrogenase (quinone) subunit SoeB: SCL_0522; sulfite dehydrogenase (quinone) subunit SoeC: SCL_0523.
- Methanethiol => Dimethyl sulfide. S-Adenosyl-L-methionine + Methanethiol <=> S-Adenosyl-L-homocysteine + Dimethyl sulfide (R11546, EC 2.1.1.334). Catalysed by methanethiol S-methyltransferase: SCL_1908.
- Thiosulfate => Sulfite. Thiosulfate + Cyanide ion <=> Sulfite + Thiocyanate (R01931, EC 2.8.1.1). Catalysed by thiosulfate/3-mercaptopyruvate sulfurtransferase: SCL_0345, SCL_1062, SCL_1280.
- L-Homoserine => O-Succinyl-L-homoserine. Succinyl-CoA + L-Homoserine <=> CoA + O-Succinyl-L-homoserine (R01777, EC 2.3.1.46). Catalysed by homoserine O-succinyltransferase/O-acetyltransferase: SCL_2598.
- Trithionate + HO- + NAD+ + 2 H2O <=> 3 HSO3- + NADH + H+ (R00295, EC 1.8.1.22). Catalysed by dissimilatory sulfite reductase alpha subunit: SCL_0256, SCL_1274; dissimilatory sulfite reductase beta subunit: SCL_0257, SCL_1273; dissimilatory sulfite reductase flavoprotein subunit: SCL_1266.

This pathway is Sulfur metabolism - Sulfuricaulis limicola.
KEGG pathway slim00920
Class: Metabolism > Energy metabolism

[Modules complete in this genome]
- Sulfur oxidation, SOX system, thiosulfate => sulfate (M00595)
- Dissimilatory sulfate reduction, sulfate => H2S (M00596)
- Sulfide oxidation, sulfide => sulfur (M00985)
